Pathway: Base excision repair - Vibrio diabolicus
KEGG pathway vdb03410
Organism: Vibrio diabolicus (Prokaryotes > Bacteria > other Gammaproteobacteria > Vibrio)
Genes are placed on KEGG's reference pathway by orthology. The organism may not use every step.
Class: Genetic Information Processing > Replication and repair

Base excision repair (BER) is the predominant DNA damage repair pathway for the processing of small base lesions, derived from oxidation and alkylation damages. BER is normally defined as DNA repair initiated by lesion-specific DNA glycosylases and completed by either of the two sub-pathways: short-patch BER where only one nucleotide is replaced and long-patch BER where 2-13 nucleotides are replaced. Each sub-pathway of BER relies on the formation of protein complexes that assemble at the site of the DNA lesion and facilitate repair in a coordinated fashion. This process of complex formation appears to provide an increase in specificity and efficiency to the BER pathway, thereby facilitating the maintenance of genome integrity by preventing the accumulation of highly toxic repair intermediates.

Genes:
AL552_19185: endonuclease III [K10773; EC 3.2.2.-, 4.2.99.18]
AL552_10820: uracil-DNA glycosylase [K03648; EC 3.2.2.27]
AL552_21835: A/G-specific adenine glycosylase [K03575; EC 3.2.2.31]
AL552_09300: bifunctional DNA-formamidopyrimidine glycosylase/DNA-(apurinic or apyrimidinic site) lyase [K10563; EC 3.2.2.23, 4.2.99.18]
AL552_02995: 3-methyladenine DNA glycosylase [K13529; EC 3.2.2.21]
AL552_14170: DNA-3-methyladenine glycosylase I [K01246; EC 3.2.2.20]
AL552_13410: exodeoxyribonuclease III [K01142; EC 3.1.11.2]
AL552_10810: deoxyribonuclease IV [K01151; EC 3.1.21.2]
AL552_25185: DNA polymerase I [K02335; EC 2.7.7.7]
